Organism: Oryza glaberrima
Source: PlantRegMap (part 3 of 13)

Genes with the motif in their promoter, continued:
EPlOGLG00000025974 EPlOGLG00000025976 EPlOGLG00000025977 EPlOGLG00000025986 EPlOGLG00000025988 EPlOGLG00000025994 EPlOGLG00000025995 EPlOGLG00000025997 EPlOGLG00000026009 EPlOGLG00000026013 EPlOGLG00000026021 EPlOGLG00000026022 EPlOGLG00000026025 EPlOGLG00000026036 EPlOGLG00000026043 EPlOGLG00000026060 EPlOGLG00000026065 EPlOGLG00000026066 EPlOGLG00000026068 EPlOGLG00000026070 EPlOGLG00000026071 EPlOGLG00000026082 EPlOGLG00000026111 EPlOGLG00000026115 EPlOGLG00000026154
EPlOGLG00000026165 EPlOGLG00000026200 EPlOGLG00000026241 EPlOGLG00000026300 EPlOGLG00000026305 EPlOGLG00000026307 EPlOGLG00000026308 EPlOGLG00000026311 EPlOGLG00000026319 EPlOGLG00000026328 EPlOGLG00000026340 EPlOGLG00000026342 EPlOGLG00000026349 EPlOGLG00000026350 EPlOGLG00000026369 EPlOGLG00000026375 EPlOGLG00000026440 EPlOGLG00000026441 EPlOGLG00000026503 EPlOGLG00000026508 EPlOGLG00000026533 EPlOGLG00000026540 EPlOGLG00000026544 EPlOGLG00000026643 EPlOGLG00000026667
EPlOGLG00000026668 EPlOGLG00000026672 EPlOGLG00000026681 EPlOGLG00000026689 EPlOGLG00000026694 EPlOGLG00000026706 EPlOGLG00000026708 EPlOGLG00000026716 EPlOGLG00000026718 EPlOGLG00000026738 EPlOGLG00000026739 EPlOGLG00000026768 EPlOGLG00000026785 EPlOGLG00000026801 EPlOGLG00000026806 EPlOGLG00000026809 EPlOGLG00000026814 EPlOGLG00000026818 EPlOGLG00000026821 EPlOGLG00000026896 EPlOGLG00000026929 EPlOGLG00000026935 EPlOGLG00000026936 EPlOGLG00000026937 EPlOGLG00000026938
EPlOGLG00000026943 EPlOGLG00000026948 EPlOGLG00000026952 EPlOGLG00000026961 EPlOGLG00000026965 EPlOGLG00000026967 EPlOGLG00000026969 EPlOGLG00000026971 EPlOGLG00000026972 EPlOGLG00000026975 EPlOGLG00000026976 EPlOGLG00000027003 EPlOGLG00000027006 EPlOGLG00000027009 EPlOGLG00000027012 EPlOGLG00000027017 EPlOGLG00000027022 EPlOGLG00000027024 EPlOGLG00000027025 EPlOGLG00000027027 EPlOGLG00000027042 EPlOGLG00000027043 EPlOGLG00000027044 EPlOGLG00000027045 EPlOGLG00000027046
EPlOGLG00000027047 EPlOGLG00000027051 EPlOGLG00000027052 EPlOGLG00000027053 EPlOGLG00000027055 EPlOGLG00000027057 EPlOGLG00000027059 EPlOGLG00000027060 EPlOGLG00000027062 EPlOGLG00000027063 EPlOGLG00000027064 EPlOGLG00000027065 EPlOGLG00000027067 EPlOGLG00000027070 EPlOGLG00000027071 EPlOGLG00000027075 EPlOGLG00000027076 EPlOGLG00000027080 EPlOGLG00000027081 EPlOGLG00000027082 EPlOGLG00000027091 EPlOGLG00000027104 EPlOGLG00000027109 EPlOGLG00000027127 EPlOGLG00000027134
EPlOGLG00000027144 EPlOGLG00000027150 EPlOGLG00000027184 EPlOGLG00000027186 EPlOGLG00000027219 EPlOGLG00000027220 EPlOGLG00000027221 EPlOGLG00000027266 EPlOGLG00000027315 EPlOGLG00000027338 EPlOGLG00000027340 EPlOGLG00000027358 EPlOGLG00000027360 EPlOGLG00000027384 EPlOGLG00000027394 EPlOGLG00000027494 EPlOGLG00000027496 EPlOGLG00000027515 EPlOGLG00000027545 EPlOGLG00000027573 EPlOGLG00000027634 EPlOGLG00000027637 EPlOGLG00000027658 EPlOGLG00000027705 EPlOGLG00000027714
EPlOGLG00000027732 EPlOGLG00000027752 EPlOGLG00000027755 EPlOGLG00000027770 EPlOGLG00000027776 EPlOGLG00000027780 EPlOGLG00000027781 EPlOGLG00000027820 EPlOGLG00000027843 EPlOGLG00000027868 EPlOGLG00000027885 EPlOGLG00000027891 EPlOGLG00000027899 EPlOGLG00000027915 EPlOGLG00000027929 EPlOGLG00000027937 EPlOGLG00000027954 EPlOGLG00000027977 EPlOGLG00000027979 EPlOGLG00000027988 EPlOGLG00000028002 EPlOGLG00000028013 EPlOGLG00000028022 EPlOGLG00000028051 EPlOGLG00000028067
EPlOGLG00000028101 EPlOGLG00000028111 EPlOGLG00000028119 EPlOGLG00000028124 EPlOGLG00000028146 EPlOGLG00000028148 EPlOGLG00000028179 EPlOGLG00000028180 EPlOGLG00000028185 EPlOGLG00000028219 EPlOGLG00000028234 EPlOGLG00000028263 EPlOGLG00000028271 EPlOGLG00000028294 EPlOGLG00000028295 EPlOGLG00000028322 EPlOGLG00000028334 EPlOGLG00000028341 EPlOGLG00000028355 EPlOGLG00000028374 EPlOGLG00000028377 EPlOGLG00000028399 EPlOGLG00000028409 EPlOGLG00000028423 EPlOGLG00000028427
EPlOGLG00000028442 EPlOGLG00000028475 EPlOGLG00000028482 EPlOGLG00000028503 EPlOGLG00000028563 EPlOGLG00000028566 EPlOGLG00000028607 EPlOGLG00000028608 EPlOGLG00000028624 EPlOGLG00000028630 EPlOGLG00000028637 EPlOGLG00000028641 EPlOGLG00000028642 EPlOGLG00000028645 EPlOGLG00000028647 EPlOGLG00000028650 EPlOGLG00000028651 EPlOGLG00000028652 EPlOGLG00000028653 EPlOGLG00000028655 EPlOGLG00000028678 EPlOGLG00000028722 EPlOGLG00000028729 EPlOGLG00000028733 EPlOGLG00000028736
EPlOGLG00000028740 EPlOGLG00000028767 EPlOGLG00000028797 EPlOGLG00000028803 EPlOGLG00000028836 EPlOGLG00000028843 EPlOGLG00000028847 EPlOGLG00000028848 EPlOGLG00000028856 EPlOGLG00000028873 EPlOGLG00000028889 EPlOGLG00000028891 EPlOGLG00000028897 EPlOGLG00000028905 EPlOGLG00000028909 EPlOGLG00000028921 EPlOGLG00000028929 EPlOGLG00000028953 EPlOGLG00000028957 EPlOGLG00000028963 EPlOGLG00000028971 EPlOGLG00000028979 EPlOGLG00000028987 EPlOGLG00000028988 EPlOGLG00000028989
EPlOGLG00000029014 EPlOGLG00000029031 EPlOGLG00000029087 EPlOGLG00000029130 EPlOGLG00000029146 EPlOGLG00000029162 EPlOGLG00000029163 EPlOGLG00000029179 EPlOGLG00000029188 EPlOGLG00000029193 EPlOGLG00000029206 EPlOGLG00000029221 EPlOGLG00000029224 EPlOGLG00000029225 EPlOGLG00000029267 EPlOGLG00000029286 EPlOGLG00000029293 EPlOGLG00000029327 EPlOGLG00000029333 EPlOGLG00000029335 EPlOGLG00000029336 EPlOGLG00000029337 EPlOGLG00000029343 EPlOGLG00000029387 EPlOGLG00000029389
EPlOGLG00000029391 EPlOGLG00000029392 EPlOGLG00000029394 EPlOGLG00000029400 EPlOGLG00000029416 EPlOGLG00000029418 EPlOGLG00000029419 EPlOGLG00000029421 EPlOGLG00000029423 EPlOGLG00000029424 EPlOGLG00000029425 EPlOGLG00000029426 EPlOGLG00000029427 EPlOGLG00000029428 EPlOGLG00000029429 EPlOGLG00000029430 EPlOGLG00000029432 EPlOGLG00000029435 EPlOGLG00000029437 EPlOGLG00000029438 EPlOGLG00000029441 EPlOGLG00000029448 EPlOGLG00000029450 EPlOGLG00000029451 EPlOGLG00000029461
EPlOGLG00000029464 EPlOGLG00000029465 EPlOGLG00000029472 EPlOGLG00000029475 EPlOGLG00000029488 EPlOGLG00000029499 EPlOGLG00000029501 EPlOGLG00000029503 EPlOGLG00000029511 EPlOGLG00000029513 EPlOGLG00000029515 EPlOGLG00000029517 EPlOGLG00000029539 EPlOGLG00000029541 EPlOGLG00000029544 EPlOGLG00000029547 EPlOGLG00000029550 EPlOGLG00000029551 EPlOGLG00000029553 EPlOGLG00000029556 EPlOGLG00000029558 EPlOGLG00000029567 EPlOGLG00000029570 EPlOGLG00000029572 EPlOGLG00000029579
EPlOGLG00000029580 EPlOGLG00000029582 EPlOGLG00000029588 EPlOGLG00000029591 EPlOGLG00000029616 EPlOGLG00000029620 EPlOGLG00000029622 EPlOGLG00000029623 EPlOGLG00000029624 EPlOGLG00000029626 EPlOGLG00000029633 EPlOGLG00000029648 EPlOGLG00000029673 EPlOGLG00000029675 EPlOGLG00000029681 EPlOGLG00000029684 EPlOGLG00000029695 EPlOGLG00000029699 EPlOGLG00000029700 EPlOGLG00000029701 EPlOGLG00000029704 EPlOGLG00000029730 EPlOGLG00000029732 EPlOGLG00000029740 EPlOGLG00000029753
EPlOGLG00000029754 EPlOGLG00000029759 EPlOGLG00000029760 EPlOGLG00000029762 EPlOGLG00000029763 EPlOGLG00000029764 EPlOGLG00000029767 EPlOGLG00000029769 EPlOGLG00000029771 EPlOGLG00000029774 EPlOGLG00000029778 EPlOGLG00000029781 EPlOGLG00000029786 EPlOGLG00000029800 EPlOGLG00000029801 EPlOGLG00000029812 EPlOGLG00000029813 EPlOGLG00000029826 EPlOGLG00000029852 EPlOGLG00000029856 EPlOGLG00000029857 EPlOGLG00000029861 EPlOGLG00000029866 EPlOGLG00000029876 EPlOGLG00000029895
EPlOGLG00000029911 EPlOGLG00000029912 EPlOGLG00000029915 EPlOGLG00000029919 EPlOGLG00000029923 EPlOGLG00000029924 EPlOGLG00000029926 EPlOGLG00000029933 EPlOGLG00000029937 EPlOGLG00000029960 EPlOGLG00000029961 EPlOGLG00000029964 EPlOGLG00000029965 EPlOGLG00000029967 EPlOGLG00000029974 EPlOGLG00000029975 EPlOGLG00000029978 EPlOGLG00000029979 EPlOGLG00000029987 EPlOGLG00000030019 EPlOGLG00000030028 EPlOGLG00000030039 EPlOGLG00000030042 EPlOGLG00000030048 EPlOGLG00000030050
EPlOGLG00000030051 EPlOGLG00000030054 EPlOGLG00000030055 EPlOGLG00000030084 EPlOGLG00000030085 EPlOGLG00000030087 EPlOGLG00000030099 EPlOGLG00000030120 EPlOGLG00000030128 EPlOGLG00000030136 EPlOGLG00000030143 EPlOGLG00000030153 EPlOGLG00000030162 EPlOGLG00000030168 EPlOGLG00000030176 EPlOGLG00000030180 EPlOGLG00000030186 EPlOGLG00000030194 EPlOGLG00000030195 EPlOGLG00000030203 EPlOGLG00000030204 EPlOGLG00000030215 EPlOGLG00000030231 EPlOGLG00000030236 EPlOGLG00000030238
EPlOGLG00000030248 EPlOGLG00000030250 EPlOGLG00000030252 EPlOGLG00000030280 EPlOGLG00000030291 EPlOGLG00000030311 EPlOGLG00000030333 EPlOGLG00000030375 EPlOGLG00000030381 EPlOGLG00000030391 EPlOGLG00000030411 EPlOGLG00000030419 EPlOGLG00000030427 EPlOGLG00000030440 EPlOGLG00000030441 EPlOGLG00000030443 EPlOGLG00000030445 EPlOGLG00000030452 EPlOGLG00000030453 EPlOGLG00000030454 EPlOGLG00000030456 EPlOGLG00000030473 EPlOGLG00000030478 EPlOGLG00000030503 EPlOGLG00000030512
EPlOGLG00000030518 EPlOGLG00000030527 EPlOGLG00000030528 EPlOGLG00000030533 EPlOGLG00000030540 EPlOGLG00000030545 EPlOGLG00000030566 EPlOGLG00000030572 EPlOGLG00000030575 EPlOGLG00000030577 EPlOGLG00000030584 EPlOGLG00000030586 EPlOGLG00000030598 EPlOGLG00000030614 EPlOGLG00000030620 EPlOGLG00000030622 EPlOGLG00000030625 EPlOGLG00000030637 EPlOGLG00000030644 EPlOGLG00000030651 EPlOGLG00000030677 EPlOGLG00000030722 EPlOGLG00000030723 EPlOGLG00000030724 EPlOGLG00000030726
EPlOGLG00000030747 EPlOGLG00000030750 EPlOGLG00000030770 EPlOGLG00000030788 EPlOGLG00000030791 EPlOGLG00000030793 EPlOGLG00000030799 EPlOGLG00000030806 EPlOGLG00000030808 EPlOGLG00000030818 EPlOGLG00000030819 EPlOGLG00000030823 EPlOGLG00000030834 EPlOGLG00000030843 EPlOGLG00000030857 EPlOGLG00000030895 EPlOGLG00000030909 EPlOGLG00000030912 EPlOGLG00000030943 EPlOGLG00000030945 EPlOGLG00000030956 EPlOGLG00000030994 EPlOGLG00000030995 EPlOGLG00000031006 EPlOGLG00000031021
EPlOGLG00000031029 EPlOGLG00000031033 EPlOGLG00000031053 EPlOGLG00000031062 EPlOGLG00000031077 EPlOGLG00000031079 EPlOGLG00000031104 EPlOGLG00000031125 EPlOGLG00000031135 EPlOGLG00000031138 EPlOGLG00000031141 EPlOGLG00000031150 EPlOGLG00000031186 EPlOGLG00000031225 EPlOGLG00000031229 EPlOGLG00000031233 EPlOGLG00000031237 EPlOGLG00000031243 EPlOGLG00000031275 EPlOGLG00000031310 EPlOGLG00000031332 EPlOGLG00000031342 EPlOGLG00000031343 EPlOGLG00000031345 EPlOGLG00000031346
EPlOGLG00000031349 EPlOGLG00000031350 EPlOGLG00000031357 EPlOGLG00000031364 EPlOGLG00000031365 EPlOGLG00000031370 EPlOGLG00000031371 EPlOGLG00000031378 EPlOGLG00000031386 EPlOGLG00000031390 EPlOGLG00000031394 EPlOGLG00000031397 EPlOGLG00000031404 EPlOGLG00000031408 EPlOGLG00000031411 EPlOGLG00000031412 EPlOGLG00000031416 EPlOGLG00000031428 EPlOGLG00000031430 EPlOGLG00000031443 EPlOGLG00000031446 EPlOGLG00000031447 EPlOGLG00000031450 EPlOGLG00000031452 EPlOGLG00000031454
EPlOGLG00000031455 EPlOGLG00000031460 EPlOGLG00000031465 EPlOGLG00000031471 EPlOGLG00000031472 EPlOGLG00000031475 EPlOGLG00000031476 EPlOGLG00000031478 EPlOGLG00000031481 EPlOGLG00000031482 EPlOGLG00000031483 EPlOGLG00000031484 EPlOGLG00000031486 EPlOGLG00000031487 EPlOGLG00000031495 EPlOGLG00000031497 EPlOGLG00000031506 EPlOGLG00000031512 EPlOGLG00000031519 EPlOGLG00000031528 EPlOGLG00000031533 EPlOGLG00000031534 EPlOGLG00000031546 EPlOGLG00000031549 EPlOGLG00000031550
EPlOGLG00000031551 EPlOGLG00000031569 EPlOGLG00000031572 EPlOGLG00000031574 EPlOGLG00000031580 EPlOGLG00000031582 EPlOGLG00000031583 EPlOGLG00000031586 EPlOGLG00000031587 EPlOGLG00000031590 EPlOGLG00000031610 EPlOGLG00000031630 EPlOGLG00000031641 EPlOGLG00000031653 EPlOGLG00000031662 EPlOGLG00000031669 EPlOGLG00000031670 EPlOGLG00000031673 EPlOGLG00000031676 EPlOGLG00000031678 EPlOGLG00000031679 EPlOGLG00000031682 EPlOGLG00000031684 EPlOGLG00000031685 EPlOGLG00000031687
EPlOGLG00000031688 EPlOGLG00000031692 EPlOGLG00000031696 EPlOGLG00000031703 EPlOGLG00000031704 EPlOGLG00000031706 EPlOGLG00000031709 EPlOGLG00000031715 EPlOGLG00000031716 EPlOGLG00000031723 EPlOGLG00000031725 EPlOGLG00000031728 EPlOGLG00000031741 EPlOGLG00000031742 EPlOGLG00000031752 EPlOGLG00000031753 EPlOGLG00000031770 EPlOGLG00000031772 EPlOGLG00000031773 EPlOGLG00000031774 EPlOGLG00000031776 EPlOGLG00000031780 EPlOGLG00000031793 EPlOGLG00000031802 EPlOGLG00000031812
EPlOGLG00000031818 EPlOGLG00000031819 EPlOGLG00000031831 EPlOGLG00000031835 EPlOGLG00000031836 EPlOGLG00000031837 EPlOGLG00000031839 EPlOGLG00000031840 EPlOGLG00000031841 EPlOGLG00000031842 EPlOGLG00000031843 EPlOGLG00000031845 EPlOGLG00000031849 EPlOGLG00000031850 EPlOGLG00000031852 EPlOGLG00000031890 EPlOGLG00000031910 EPlOGLG00000031913 EPlOGLG00000031927 EPlOGLG00000031948 EPlOGLG00000032032 EPlOGLG00000032056 EPlOGLG00000032060 EPlOGLG00000032092 EPlOGLG00000032093
EPlOGLG00000032105 EPlOGLG00000032121 EPlOGLG00000032152 EPlOGLG00000032154 EPlOGLG00000032155 EPlOGLG00000032161 EPlOGLG00000032166 EPlOGLG00000032167 EPlOGLG00000032170 EPlOGLG00000032173 EPlOGLG00000032180 EPlOGLG00000032185 EPlOGLG00000032199 EPlOGLG00000032200 EPlOGLG00000032201 EPlOGLG00000032202 EPlOGLG00000032204 EPlOGLG00000032205 EPlOGLG00000032206 EPlOGLG00000032207 EPlOGLG00000032208 EPlOGLG00000032209 EPlOGLG00000032210 EPlOGLG00000032211 EPlOGLG00000032212
EPlOGLG00000032213 EPlOGLG00000032214 EPlOGLG00000032215 EPlOGLG00000032216 EPlOGLG00000032217 EPlOGLG00000032218 EPlOGLG00000032221 EPlOGLG00000032222 EPlOGLG00000032223 EPlOGLG00000032225 EPlOGLG00000032226 EPlOGLG00000032228 EPlOGLG00000032232 EPlOGLG00000032234 EPlOGLG00000032236 EPlOGLG00000032238 EPlOGLG00000032239 EPlOGLG00000032240 EPlOGLG00000032243 EPlOGLG00000032247 EPlOGLG00000032249 EPlOGLG00000032251 EPlOGLG00000032253 EPlOGLG00000032254 EPlOGLG00000032260
EPlOGLG00000032261 EPlOGLG00000032262 EPlOGLG00000032264 EPlOGLG00000032274 EPlOGLG00000032278 EPlOGLG00000032279 EPlOGLG00000032284 EPlOGLG00000032289 EPlOGLG00000032294 EPlOGLG00000032297 EPlOGLG00000032299 EPlOGLG00000032301 EPlOGLG00000032305 EPlOGLG00000032306 EPlOGLG00000032307 EPlOGLG00000032308 EPlOGLG00000032309 EPlOGLG00000032311 EPlOGLG00000032313 EPlOGLG00000032314 EPlOGLG00000032315 EPlOGLG00000032316 EPlOGLG00000032317 EPlOGLG00000032319 EPlOGLG00000032321
EPlOGLG00000032322 EPlOGLG00000032324 EPlOGLG00000032327 EPlOGLG00000032328 EPlOGLG00000032329 EPlOGLG00000032331 EPlOGLG00000032332 EPlOGLG00000032337 EPlOGLG00000032338 EPlOGLG00000032341 EPlOGLG00000032343 EPlOGLG00000032350 EPlOGLG00000032354 EPlOGLG00000032356 EPlOGLG00000032357 EPlOGLG00000032361 EPlOGLG00000032363 EPlOGLG00000032364 EPlOGLG00000032366 EPlOGLG00000032368 EPlOGLG00000032373 EPlOGLG00000032375 EPlOGLG00000032390 EPlOGLG00000032396 EPlOGLG00000032543
EPlOGLG00000032553 EPlOGLG00000032622 EPlOGLG00000032643 EPlOGLG00000032651 EPlOGLG00000032652 EPlOGLG00000032653 EPlOGLG00000032658 EPlOGLG00000032665 EPlOGLG00000032666 EPlOGLG00000032673 EPlOGLG00000032675 EPlOGLG00000032682 EPlOGLG00000032686 EPlOGLG00000032693 EPlOGLG00000032705 EPlOGLG00000032709 EPlOGLG00000032717 EPlOGLG00000032718 EPlOGLG00000032719 EPlOGLG00000032721 EPlOGLG00000032723 EPlOGLG00000032725 EPlOGLG00000032733 EPlOGLG00000032740 EPlOGLG00000032743
EPlOGLG00000032744 EPlOGLG00000032748 EPlOGLG00000032758 EPlOGLG00000032759 EPlOGLG00000032770 EPlOGLG00000032773 EPlOGLG00000032776 EPlOGLG00000032779 EPlOGLG00000032797 EPlOGLG00000032798 EPlOGLG00000032808 EPlOGLG00000032809 EPlOGLG00000032811 EPlOGLG00000032812 EPlOGLG00000032814 EPlOGLG00000032848 EPlOGLG00000032851 EPlOGLG00000032865 EPlOGLG00000032966 EPlOGLG00000032987 EPlOGLG00000032988 EPlOGLG00000032989 EPlOGLG00000033010 EPlOGLG00000033020 EPlOGLG00000033029
EPlOGLG00000033047 EPlOGLG00000033048 EPlOGLG00000033054 EPlOGLG00000033055 EPlOGLG00000033063 EPlOGLG00000033064 EPlOGLG00000033086 EPlOGLG00000033090 EPlOGLG00000033093 EPlOGLG00000033094 EPlOGLG00000033097 EPlOGLG00000033110 EPlOGLG00000033111 EPlOGLG00000033117 EPlOGLG00000033134 EPlOGLG00000033137 EPlOGLG00000033144 EPlOGLG00000033147 EPlOGLG00000033151 EPlOGLG00000033156 EPlOGLG00000033172 EPlOGLG00000033186 EPlOGLG00000033187 EPlOGLG00000033198 EPlOGLG00000033199
EPlOGLG00000033208 EPlOGLG00000033209 EPlOGLG00000033215 EPlOGLG00000033232 EPlOGLG00000033254 EPlOGLG00000033256 EPlOGLG00000033271 EPlOGLG00000033279 EPlOGLG00000033285 EPlOGLG00000033297 EPlOGLG00000033307 EPlOGLG00000033337 EPlOGLG00000033344 EPlOGLG00000033363 EPlOGLG00000033366 EPlOGLG00000033369 EPlOGLG00000033377 EPlOGLG00000033378 EPlOGLG00000033381 EPlOGLG00000033382 EPlOGLG00000033393 EPlOGLG00000033396 EPlOGLG00000033397 EPlOGLG00000033410 EPlOGLG00000033422
EPlOGLG00000033425 EPlOGLG00000033431 EPlOGLG00000033432 EPlOGLG00000033433 EPlOGLG00000033436 EPlOGLG00000033437 EPlOGLG00000033439 EPlOGLG00000033449 EPlOGLG00000033450 EPlOGLG00000033454 EPlOGLG00000033455 EPlOGLG00000033456 EPlOGLG00000033462 EPlOGLG00000033464 EPlOGLG00000033465 EPlOGLG00000033468 EPlOGLG00000033469 EPlOGLG00000033473 EPlOGLG00000033475 EPlOGLG00000033479 EPlOGLG00000033481 EPlOGLG00000033486 EPlOGLG00000033513 EPlOGLG00000033523 EPlOGLG00000033526
EPlOGLG00000033529 EPlOGLG00000033537 EPlOGLG00000033539 EPlOGLG00000033541 EPlOGLG00000033546 EPlOGLG00000033549 EPlOGLG00000033560 EPlOGLG00000033565 EPlOGLG00000033566 EPlOGLG00000033569 EPlOGLG00000033575 EPlOGLG00000033577 EPlOGLG00000033578 EPlOGLG00000033579 EPlOGLG00000033583 EPlOGLG00000033585 EPlOGLG00000033588 EPlOGLG00000033590 EPlOGLG00000033594 EPlOGLG00000033595 EPlOGLG00000033597 EPlOGLG00000033598 EPlOGLG00000033606 EPlOGLG00000033607 EPlOGLG00000033614
EPlOGLG00000033615 EPlOGLG00000033616 EPlOGLG00000033620 EPlOGLG00000033623 EPlOGLG00000033624 EPlOGLG00000033626 EPlOGLG00000033631 EPlOGLG00000033632 EPlOGLG00000033633 EPlOGLG00000033635 EPlOGLG00000033639 EPlOGLG00000033645 EPlOGLG00000033653 EPlOGLG00000033654 EPlOGLG00000033655 EPlOGLG00000033657 EPlOGLG00000033661 EPlOGLG00000033664 EPlOGLG00000033669 EPlOGLG00000033670 EPlOGLG00000033677 EPlOGLG00000033678 EPlOGLG00000033686 EPlOGLG00000033690 EPlOGLG00000033696
EPlOGLG00000033706 EPlOGLG00000033707 EPlOGLG00000033710 EPlOGLG00000033712 EPlOGLG00000033714 EPlOGLG00000033715 EPlOGLG00000033717 EPlOGLG00000033718 EPlOGLG00000033719 EPlOGLG00000033721 EPlOGLG00000033737 EPlOGLG00000033738 EPlOGLG00000033755 EPlOGLG00000033760 EPlOGLG00000033761 EPlOGLG00000033765 EPlOGLG00000033769 EPlOGLG00000033771 EPlOGLG00000033774 EPlOGLG00000033776 EPlOGLG00000033778 EPlOGLG00000033779 EPlOGLG00000033780 EPlOGLG00000033781 EPlOGLG00000033783
EPlOGLG00000033784 EPlOGLG00000033785 EPlOGLG00000033787 EPlOGLG00000033789 EPlOGLG00000033797 EPlOGLG00000033799 EPlOGLG00000033807 EPlOGLG00000033810 EPlOGLG00000033818 EPlOGLG00000033821 EPlOGLG00000033822 EPlOGLG00000033823 EPlOGLG00000033825 EPlOGLG00000033827 EPlOGLG00000033828 EPlOGLG00000033829 EPlOGLG00000033830 EPlOGLG00000033831 EPlOGLG00000033835 EPlOGLG00000033840 EPlOGLG00000033844 EPlOGLG00000033845 EPlOGLG00000033846 EPlOGLG00000033851 EPlOGLG00000033852
EPlOGLG00000033856 EPlOGLG00000033859 EPlOGLG00000033860 EPlOGLG00000033861 EPlOGLG00000033866 EPlOGLG00000033876 EPlOGLG00000033881 EPlOGLG00000033885 EPlOGLG00000033886 EPlOGLG00000033887 EPlOGLG00000033891 EPlOGLG00000033895 EPlOGLG00000033896 EPlOGLG00000033902 EPlOGLG00000033906 EPlOGLG00000033908 EPlOGLG00000033915 EPlOGLG00000033916 EPlOGLG00000033925 EPlOGLG00000033927 EPlOGLG00000033928 EPlOGLG00000033931 EPlOGLG00000033935 EPlOGLG00000033943 EPlOGLG00000033944
EPlOGLG00000033945 EPlOGLG00000033948 EPlOGLG00000033950 EPlOGLG00000033951 EPlOGLG00000033956 EPlOGLG00000033962 EPlOGLG00000033964 EPlOGLG00000033967 EPlOGLG00000033972 EPlOGLG00000033974 EPlOGLG00000033975 EPlOGLG00000033977 EPlOGLG00000033979 EPlOGLG00000033982 EPlOGLG00000033995 EPlOGLG00000033996 EPlOGLG00000034003 EPlOGLG00000034012 EPlOGLG00000034014 EPlOGLG00000034015 EPlOGLG00000034017 EPlOGLG00000034018 EPlOGLG00000034021 EPlOGLG00000034023 EPlOGLG00000034026
EPlOGLG00000034034 EPlOGLG00000034039 EPlOGLG00000034040 EPlOGLG00000034041 EPlOGLG00000034042 EPlOGLG00000034046 EPlOGLG00000034047 EPlOGLG00000034057 EPlOGLG00000034058 EPlOGLG00000034060 EPlOGLG00000034061 EPlOGLG00000034062 EPlOGLG00000034063 EPlOGLG00000034065 EPlOGLG00000034066 EPlOGLG00000034067 EPlOGLG00000034071 EPlOGLG00000034072 EPlOGLG00000034078 EPlOGLG00000034079 EPlOGLG00000034080 EPlOGLG00000034083 EPlOGLG00000034088 EPlOGLG00000034089 EPlOGLG00000034092
EPlOGLG00000034093 EPlOGLG00000034094 EPlOGLG00000034096 EPlOGLG00000034099 EPlOGLG00000034100 EPlOGLG00000034111 EPlOGLG00000034116 EPlOGLG00000034123 EPlOGLG00000034124 EPlOGLG00000034129 EPlOGLG00000034134 EPlOGLG00000034137 EPlOGLG00000034139 EPlOGLG00000034141 EPlOGLG00000034143 EPlOGLG00000034145 EPlOGLG00000034150 EPlOGLG00000034152 EPlOGLG00000034156 EPlOGLG00000034158 EPlOGLG00000034162 EPlOGLG00000034163 EPlOGLG00000034169 EPlOGLG00000034171 EPlOGLG00000034176
EPlOGLG00000034178 EPlOGLG00000034179 EPlOGLG00000034180 EPlOGLG00000034184 EPlOGLG00000034189 EPlOGLG00000034190 EPlOGLG00000034191 EPlOGLG00000034214 EPlOGLG00000034217 EPlOGLG00000034221 EPlOGLG00000034224 EPlOGLG00000034227 EPlOGLG00000034231 EPlOGLG00000034234 EPlOGLG00000034238 EPlOGLG00000034243 EPlOGLG00000034252 EPlOGLG00000034256 EPlOGLG00000034258 EPlOGLG00000034261 EPlOGLG00000034265 EPlOGLG00000034269 EPlOGLG00000034272 EPlOGLG00000034273 EPlOGLG00000034274
EPlOGLG00000034278 EPlOGLG00000034280 EPlOGLG00000034282 EPlOGLG00000034284 EPlOGLG00000034286 EPlOGLG00000034287 EPlOGLG00000034294 EPlOGLG00000034297 EPlOGLG00000034298 EPlOGLG00000034305 EPlOGLG00000034309 EPlOGLG00000034310 EPlOGLG00000034313 EPlOGLG00000034320 EPlOGLG00000034326 EPlOGLG00000034327 EPlOGLG00000034334 EPlOGLG00000034337 EPlOGLG00000034339 EPlOGLG00000034340 EPlOGLG00000034342 EPlOGLG00000034343 EPlOGLG00000034346 EPlOGLG00000034360 EPlOGLG00000034362
EPlOGLG00000034367 EPlOGLG00000034371 EPlOGLG00000034372 EPlOGLG00000034379 EPlOGLG00000034387 EPlOGLG00000034398 EPlOGLG00000034401 EPlOGLG00000034402 EPlOGLG00000034403 EPlOGLG00000034406 EPlOGLG00000034407 EPlOGLG00000034412 EPlOGLG00000034413 EPlOGLG00000034419 EPlOGLG00000034423 EPlOGLG00000034424 EPlOGLG00000034427 EPlOGLG00000034428 EPlOGLG00000034431 EPlOGLG00000034432 EPlOGLG00000034436 EPlOGLG00000034438 EPlOGLG00000034442 EPlOGLG00000034445 EPlOGLG00000034450
EPlOGLG00000034453 EPlOGLG00000034458 EPlOGLG00000034462 EPlOGLG00000034463 EPlOGLG00000034464 EPlOGLG00000034468 EPlOGLG00000034471 EPlOGLG00000034475 EPlOGLG00000034484 EPlOGLG00000034485 EPlOGLG00000034486 EPlOGLG00000034490 EPlOGLG00000034492 EPlOGLG00000034495 EPlOGLG00000034498 EPlOGLG00000034502 EPlOGLG00000034503 EPlOGLG00000034513 EPlOGLG00000034515 EPlOGLG00000034519 EPlOGLG00000034520 EPlOGLG00000034522 EPlOGLG00000034524 EPlOGLG00000034526 EPlOGLG00000034529
EPlOGLG00000034532 EPlOGLG00000034542 EPlOGLG00000034550 EPlOGLG00000034558 EPlOGLG00000034559 EPlOGLG00000034560 EPlOGLG00000034561 EPlOGLG00000034562 EPlOGLG00000034563 EPlOGLG00000034567 EPlOGLG00000034569 EPlOGLG00000034570 EPlOGLG00000034572 EPlOGLG00000034579 EPlOGLG00000034580 EPlOGLG00000034581 EPlOGLG00000034587 EPlOGLG00000034589 EPlOGLG00000034592 EPlOGLG00000034597 EPlOGLG00000034611 EPlOGLG00000034614 EPlOGLG00000034615 EPlOGLG00000034633 EPlOGLG00000034636
EPlOGLG00000034638 EPlOGLG00000034670 EPlOGLG00000034683 EPlOGLG00000034687 EPlOGLG00000034697 EPlOGLG00000034707 EPlOGLG00000034716 EPlOGLG00000034750 EPlOGLG00000034838 EPlOGLG00000034839 EPlOGLG00000034872 EPlOGLG00000034873 EPlOGLG00000034874 EPlOGLG00000034876 EPlOGLG00000034877 EPlOGLG00000034901 EPlOGLG00000034911 EPlOGLG00000034915 EPlOGLG00000034918 EPlOGLG00000034939 EPlOGLG00000034978 EPlOGLG00000034996 EPlOGLG00000034999 EPlOGLG00000035015 EPlOGLG00000035016
EPlOGLG00000035021 EPlOGLG00000035024 EPlOGLG00000035028 EPlOGLG00000035037 EPlOGLG00000035048 EPlOGLG00000035056 EPlOGLG00000035063 EPlOGLG00000035064 EPlOGLG00000035088 EPlOGLG00000035146 EPlOGLG00000035147 EPlOGLG00000035152 EPlOGLG00000035181 EPlOGLG00000035197 EPlOGLG00000035202 EPlOGLG00000035203 EPlOGLG00000035218 EPlOGLG00000035232 EPlOGLG00000035245 EPlOGLG00000035246 EPlOGLG00000035250 EPlOGLG00000035254 EPlOGLG00000035257 EPlOGLG00000035264 EPlOGLG00000035286
EPlOGLG00000035299 EPlOGLG00000035305 EPlOGLG00000035313 EPlOGLG00000035315 EPlOGLG00000035316 EPlOGLG00000035320 EPlOGLG00000035340 EPlOGLG00000035343 EPlOGLG00000035345 EPlOGLG00000035355 EPlOGLG00000035376 EPlOGLG00000035378 EPlOGLG00000035415 EPlOGLG00000035423 EPlOGLG00000035434 EPlOGLG00000035458 EPlOGLG00000035463 EPlOGLG00000035467 EPlOGLG00000035470 EPlOGLG00000035473 EPlOGLG00000035474 EPlOGLG00000035477 EPlOGLG00000035484 EPlOGLG00000035491 EPlOGLG00000035493
EPlOGLG00000035498 EPlOGLG00000035499 EPlOGLG00000035501 EPlOGLG00000035503 EPlOGLG00000035506 EPlOGLG00000035507 EPlOGLG00000035514 EPlOGLG00000035519 EPlOGLG00000035521 EPlOGLG00000035530 EPlOGLG00000035542 EPlOGLG00000035551 EPlOGLG00000035559 EPlOGLG00000035565 EPlOGLG00000035575 EPlOGLG00000035586 EPlOGLG00000035590 EPlOGLG00000035596 EPlOGLG00000035599 EPlOGLG00000035612 EPlOGLG00000035614 EPlOGLG00000035617 EPlOGLG00000035625 EPlOGLG00000035629 EPlOGLG00000035632
EPlOGLG00000035636 EPlOGLG00000035643 EPlOGLG00000035651 EPlOGLG00000035652 EPlOGLG00000035656 EPlOGLG00000035662 EPlOGLG00000035686 EPlOGLG00000035690 EPlOGLG00000035707 EPlOGLG00000035708 EPlOGLG00000035715 EPlOGLG00000035719 EPlOGLG00000035748 EPlOGLG00000035795 EPlOGLG00000035808 EPlOGLG00000035814 EPlOGLG00000035817 EPlOGLG00000035826 EPlOGLG00000035831 EPlOGLG00000035832 EPlOGLG00000035834 EPlOGLG00000035837 EPlOGLG00000035838 EPlOGLG00000035839 EPlOGLG00000035843
EPlOGLG00000035844 EPlOGLG00000035846 EPlOGLG00000035847 EPlOGLG00000035848 EPlOGLG00000035849 EPlOGLG00000035851 EPlOGLG00000035853 EPlOGLG00000035855 EPlOGLG00000035858 EPlOGLG00000035860 EPlOGLG00000035863 EPlOGLG00000035865 EPlOGLG00000035866 EPlOGLG00000035867 EPlOGLG00000035868 EPlOGLG00000035869 EPlOGLG00000035870 EPlOGLG00000035873 EPlOGLG00000035875 EPlOGLG00000035876 EPlOGLG00000035878 EPlOGLG00000035879 EPlOGLG00000035880 EPlOGLG00000035881 EPlOGLG00000035886
EPlOGLG00000035887 EPlOGLG00000035888 EPlOGLG00000035890 EPlOGLG00000035892 EPlOGLG00000035893 EPlOGLG00000035895 EPlOGLG00000035897 EPlOGLG00000035898 EPlOGLG00000035900 EPlOGLG00000035901 EPlOGLG00000035903 EPlOGLG00000035905 EPlOGLG00000035911 EPlOGLG00000035912 EPlOGLG00000035915 EPlOGLG00000035917 EPlOGLG00000035918 EPlOGLG00000035919 EPlOGLG00000035920 EPlOGLG00000035921 EPlOGLG00000035926 EPlOGLG00000035927 EPlOGLG00000035928 EPlOGLG00000035935 EPlOGLG00000035936
EPlOGLG00000035951 EPlOGLG00000035970 EPlOGLG00000035980 EPlOGLG00000035982 EPlOGLG00000035995 EPlOGLG00000036003 EPlOGLG00000036005 EPlOGLG00000036008 EPlOGLG00000036011 EPlOGLG00000036012 EPlOGLG00000036031 EPlOGLG00000036043 EPlOGLG00000036059 EPlOGLG00000036064 EPlOGLG00000036068 EPlOGLG00000036073 EPlOGLG00000036074 EPlOGLG00000036075 EPlOGLG00000036077 EPlOGLG00000036089 EPlOGLG00000036097 EPlOGLG00000036107 EPlOGLG00000036119 EPlOGLG00000036123 EPlOGLG00000036125

Regulon: ORGLA07G0057000 targets
